L-glutamine biosynthesis I

Organism: Spirodela polyrhiza
Source: SpirodelaCyc enzyme list, placed on PMN pathways by enzyme name (computationally predicted pathway/genome database)

Steps:
1. ammonium + L-glutamate + ATP => H+ + L-glutamine + ADP + phosphate (EC 6.3.1.2; GLUTAMINESYN-RXN)
   enzyme: glutamine synthetase, encoded by SPIPO16G0003400, SPIPO16G0030600, SPIPO16G0030500, SPIPO20G0014900, SPIPO3G0057500, SPIPO1G0018900, SPIPO15G0035800

Genes (7): SPIPO16G0003400, SPIPO16G0030600, SPIPO16G0030500, SPIPO20G0014900, SPIPO3G0057500, SPIPO1G0018900, SPIPO15G0035800

Identifier: GLNSYN-PWY
Synonyms: L-glutamine - L-glutamate pathway
Pathway class: Ammonia Assimilation; L-glutamine Biosynthesis
Part of: ammonia assimilation cycle I
Linked pathways: L-glutamate -> L-glutamate Biosynthesis
Evidence in the reference record: experimental

Summary (from the reference record of this pathway):
In addition to be a building block for protein synthesis, glutamine, along with glutamate, asparagine, and aspartate are used to transport nitrogen through out the plant, and they represent 70% total free amino acids in Arabidopsis. Nitrogen is first assimilated from the soil into glutamine and glutamate via glutamine synthetase and glutamate synthase, and later into aspartate and asparagine via aspartate aminotransferase and asparagine synthetase. Plants have two types of glutamine synthetase isoenzymes: one located in the cytosol (GS1) and the other in the chloroplast (GS2). The Arabidopsis GS1 is encoded by a small family of five genes, whereas GS2 is encoded by a single gene. GS1 is the major form of glutamine synthetase detected in the root. In leaves, both GS1 and GS2 are abundant. GS1 is induced by sucrose. GS2 is induced by light (indeed phytochrome) and sucrose. The sucrose-inductions of GS1 and GS2 are at both mRNA and enzyme activity levels. In contrast, amino acids (aspartate, asparagine, glutamate and glutamine) were shown to have an antagonistic effect on the sucrose-induction of GS1 and GS2. Thus, the metabolic regulation of GS1 and GS2 in plant is controlled by the relative ratio of carbon versus nitrogen[PMID 10482686].
